# External stimuli response > pathogen > defense mechanisms > systemic acquired resistance (SAR) > regulatory protein (NPR1)

Organism: Magnolia biondii
Source: MapMan bin assignment (PLAZA 5.0)

Genes assigned to this bin (1):
- MBI01_g20342_MAGBIO

Identifier: 26.9.3.1.1
Parent bin: External stimuli response > pathogen > defense mechanisms > systemic acquired resistance (SAR)
